Valine, leucine and isoleucine degradation in Caenorhabditis briggsae
Subsystem of Path2Models BMID000000141088, a genome-scale metabolic model of Caenorhabditis briggsae. It holds 38 reactions and 47 genes.
The model assigns no subsystems; reactions are grouped by the KEGG pathway of their KEGG reaction, so a group may be only a fragment of its pathway. Arrows are two-way because the pipeline did not curate directions.

1. succinyl-CoA:acetoacetate CoA-transferase (MNXR3946_i), EC 2.8.3.5
   acetoacetate + succinyl-CoA(5-) ⇌ acetoacetyl-CoA(4-) + succinate(2-)  (intracellular)
   Genes: CBG00970
   KEGG R00410

2. Acetyl-CoA:acetyl-CoA C-acetyltransferase (MNXR341_i), EC 2.3.1.16, 2.3.1.9
   CoA + acetoacetyl-CoA(4-) ⇌ 2 acetyl-CoA(4-)  (intracellular)
   Genes: CBG24740 or CBG24741
   KEGG R00238

3. acetyl-CoA:acetoacetyl-CoA C-acetyltransferase (thioester-hydrolysing, carboxymethyl-forming) (MNXR2982_i), EC 2.3.3.10, 4.1.3.5
   H(+) + CoA + (3S)-3-hydroxy-3-methylglutaryl-CoA(5-) ⇌ acetoacetyl-CoA(4-) + H2O + acetyl-CoA(4-)  (intracellular)
   Genes: CBG09344
   KEGG R01978

4. (S)-3-hydroxy-3-methylglutaryl-CoA acetoacetate-lyase (acetyl-CoA-forming) (MNXR2984_i), EC 4.1.3.4
   acetoacetate + acetyl-CoA(4-) ⇌ (3S)-3-hydroxy-3-methylglutaryl-CoA(5-)  (intracellular)
   Genes: CBG22170
   KEGG R01360

5. (S)-3-Hydroxy-3-methylglutaryl-CoA hydro-lyase (trans-3-methylglutaconyl-CoA-forming) (MNXR31881_i), EC 4.2.1.18
   H2O + 3-methylglutaconyl-CoA ⇌ (3S)-3-hydroxy-3-methylglutaryl-CoA(5-)  (intracellular)
   Genes: CBG23911
   KEGG R02085

6. acetyl-CoA:propanoyl-CoA 2-C-acetyltransferase (MNXR342_i), EC 2.3.1.16, 2.3.1.9
   CoA + 2-methylacetoacetyl-CoA(4-) ⇌ acetyl-CoA(4-) + propionyl-CoA(4-)  (intracellular)
   Genes: CBG06885 or CBG24278
   KEGG R00927

7. Propanoyl-CoA:carbon-dioxide ligase (ADP-forming) (MNXR4384_i), EC 6.4.1.3
   H(+) + (S)-methylmalonyl-CoA(5-) + ADP + phosphate ⇌ ATP + bicarbonate + propionyl-CoA(4-)  (intracellular)
   Genes: CBG14130 or CBG16755
   KEGG R01859

8. 3-Methylcrotonoyl-CoA:carbon-dioxide ligase (ADP-forming) (MNXR35990_i), EC 6.4.1.4
   H(+) + ADP + phosphate + 3-methylglutaconyl-CoA ⇌ ATP + 3-methylbut-2-enoyl-CoA + bicarbonate  (intracellular)
   Genes: CBG03464 or CBG06810
   KEGG R04138

9. 3-Hydroxyisopentyl-CoA hydro-lyase (MNXR5605_i), EC 4.2.1.17
   H2O + 3-methylbut-2-enoyl-CoA ⇌ 3-hydroxyisovaleryl-CoA  (intracellular)
   Genes: CBG10003 or CBG12562
   KEGG R04137

10. 3-methylbutanoyl-CoA:(acceptor) 2,3-oxidoreductase (MNXR54968_i), EC 1.3.8.4, 1.3.8.7, 1.3.99.10, 1.3.99.3
   H(+) + isovaleryl-CoA + FAD ⇌ H(+) + FADH2 + 3-methylbut-2-enoyl-CoA  (intracellular)
   Genes: CBG19978 or CBG02501 or CBG15945 or CBG15946
   KEGG R04095

11. (S)-Methylmalonate semialdehyde:NAD+ oxidoreductase (CoA-propanoylating) (MNXR3609_i), EC 1.2.1.27
   CoA + NAD(+) + (S)-methylmalonate semialdehyde ⇌ NADH(2-) + CO(2) + propionyl-CoA(4-)  (intracellular)
   Genes: CBG03134
   KEGG R00935

12. R07603 (MNXR60447_i), EC 1.2.4.4
   2 H(+) + (S)-3-methyl-2-oxovalerate + Thiamine diphosphate ⇌ CO(2) + 2-Methyl-1-hydroxybutyl-TPP  (intracellular)
   Genes: CBG00293 or CBG00294 or CBG15770 or CBG15799
   KEGG R07603

13. R07604 (MNXR60448_i), EC 1.2.4.4
   H(+) + [Dihydrolipoyllysine-residue (2-methylpropanoyl)transferase] S-(2-methylbutanoyl)dihydrolipoyllysine + Thiamine diphosphate ⇌ 2-Methyl-1-hydroxybutyl-TPP + Enzyme N6-(lipoyl)lysine  (intracellular)
   Genes: CBG00293 or CBG00294 or CBG15770 or CBG15799
   KEGG R07604

14. enzyme N6-(dihydrolipoyl)lysine:NAD+ oxidoreductase (MNXR60456_i), EC 1.8.1.4
   H(+) + NADH(2-) + Enzyme N6-(lipoyl)lysine ⇌ dihydrolipoylprotein + NAD(+)  (intracellular)
   Genes: CBG21577 or CBG01737 or CBG19001
   KEGG R07618

15. (S)-2-methylbutanoyl-CoA:enzyme N6-(dihydrolipoyl)lysine S-(2-methylbutanoyl)transferase (MNXR59455_i), EC 2.3.1.168
   dihydrolipoylprotein + 2-methylbutanoyl-CoA ⇌ CoA + [Dihydrolipoyllysine-residue (2-methylpropanoyl)transferase] S-(2-methylbutanoyl)dihydrolipoyllysine  (intracellular)
   Genes: CBG03281
   KEGG R03174

16. 2-methylpropanoyl-CoA:enzyme N6-(dihydrolipoyl)lysine S-(2-methylpropanoyl)transferase (MNXR15106_i), EC 2.3.1.168
   dihydrolipoylprotein + isobutyryl-CoA ⇌ CoA + [Dihydrolipoyllysine-residue (2-methylpropanoyl)transferase] S-(2-methylpropanoyl)dihydrolipoyllysine  (intracellular)
   Genes: CBG03281
   KEGG R02662

17. R07600 (MNXR60444_i), EC 1.2.4.4
   H(+) + [Dihydrolipoyllysine-residue (2-methylpropanoyl)transferase] S-(2-methylpropanoyl)dihydrolipoyllysine + Thiamine diphosphate ⇌ 2-Methyl-1-hydroxypropyl-TPP + Enzyme N6-(lipoyl)lysine  (intracellular)
   Genes: CBG00293 or CBG00294 or CBG15770 or CBG15799
   KEGG R07600

18. R07599 (MNXR60443_i), EC 1.2.4.4
   2 H(+) + 3-methyl-2-oxobutanoate + Thiamine diphosphate ⇌ CO(2) + 2-Methyl-1-hydroxypropyl-TPP  (intracellular)
   Genes: CBG00293 or CBG00294 or CBG15770 or CBG15799
   KEGG R07599

19. R07601 (MNXR60445_i), EC 1.2.4.4
   2 H(+) + 4-methyl-2-oxopentanoate + Thiamine diphosphate ⇌ CO(2) + 3-Methyl-1-hydroxybutyl-TPP  (intracellular)
   Genes: CBG00293 or CBG00294 or CBG15770 or CBG15799
   KEGG R07601

20. R07602 (MNXR60446_i), EC 1.2.4.4
   H(+) + [Dihydrolipoyllysine-residue (2-methylpropanoyl)transferase] S-(3-methylbutanoyl)dihydrolipoyllysine + Thiamine diphosphate ⇌ 3-Methyl-1-hydroxybutyl-TPP + Enzyme N6-(lipoyl)lysine  (intracellular)
   Genes: CBG00293 or CBG00294 or CBG15770 or CBG15799
   KEGG R07602

21. 3-methylbutanoyl-CoA:enzyme N6-(dihydrolipoyl)lysine S-(3-methylbutanoyl)transferase (MNXR15557_i), EC 2.3.1.168
   dihydrolipoylprotein + isovaleryl-CoA ⇌ CoA + [Dihydrolipoyllysine-residue (2-methylpropanoyl)transferase] S-(3-methylbutanoyl)dihydrolipoyllysine  (intracellular)
   Genes: CBG03281
   KEGG R04097

22. 3-Hydroxy-2-methylpropanoate:NAD+ oxidoreductase (MNXR2960_i), EC 1.1.1.31, 1.1.1.35
   3-hydroxy-2-isobutyrate + NAD(+) ⇌ H(+) + NADH(2-) + (S)-methylmalonate semialdehyde  (intracellular)
   Genes: CBG03387 or CBG03388 or CBG10094 or CBG16139 or CBG05595
   KEGG R05066

23. (S)-Methylmalonate semialdehyde:NAD+ oxidoreductase (MNXR15472_i), EC 1.2.1.3
   H2O + NAD(+) + (S)-methylmalonate semialdehyde ⇌ 2 H(+) + NADH(2-) + methylmalonate(2-)  (intracellular)
   Genes: CBG09070 or CBG09190 or CBG18932 or CBG23008
   KEGG R03869

24. (2S,3S)-3-hydroxy-2-methylbutanoyl-CoA:NAD+ oxidoreductase (MNXR2909_i), EC 1.1.1.178, 1.1.1.35
   H(+) + NADH(2-) + 2-methylacetoacetyl-CoA(4-) ⇌ (2S,3S)-3-hydroxy-2-methylbutanoyl-CoA(4-) + NAD(+)  (intracellular)
   Genes: CBG03387 or CBG03388 or CBG06017 or CBG10094 or CBG16139
   KEGG R04203

25. (2S,3S)-3-Hydroxy-2-methylbutanoyl-CoA hydro-liase (MNXR1873_i), EC 4.2.1.17
   H2O + 2-methylbut-2-enoyl-CoA ⇌ (2S,3S)-3-hydroxy-2-methylbutanoyl-CoA(4-)  (intracellular)
   Genes: CBG10003 or CBG12562
   KEGG R04204

26. L-leucine:NAD+ oxidoreductase (deaminating) (MNXR5732_i), EC 1.4.1.9
   H(+) + NADH(2-) + NH4(+) + 4-methyl-2-oxopentanoate ⇌ L-leucine zwitterion + H2O + NAD(+)  (intracellular)
   Genes: CBG00050 or CBG05537
   KEGG R01088

27. L-Leucine:2-oxoglutarate aminotransferase (MNXR31792_i), EC 2.6.1.42, 2.6.1.6, 2.6.1.67
   4-methyl-2-oxopentanoate + L-glutamate ⇌ L-leucine zwitterion + 2-oxoglutarate  (intracellular)
   Genes: CBG00050 or CBG05537
   KEGG R01090

28. L-Valine:2-oxoglutarate aminotransferase (MNXR32586_i), EC 2.6.1.42, 2.6.1.6
   3-methyl-2-oxobutanoate + L-glutamate ⇌ L-valine zwitterion + 2-oxoglutarate  (intracellular)
   Genes: CBG00050 or CBG05537
   KEGG R01214

29. L-Isoleucine:2-oxoglutarate aminotransferase (MNXR31743_i), EC 2.6.1.42, 2.6.1.67
   2-oxoglutarate + L-isoleucine zwitterion ⇌ (S)-3-methyl-2-oxovalerate + L-glutamate  (intracellular)
   Genes: CBG00050 or CBG05537
   KEGG R02199

30. L-Isoleucine:oxygen oxidoreductase (deaminating) (MNXR5949_i), EC 1.4.3.2
   H2O + L-isoleucine zwitterion + dioxygen ⇌ NH4(+) + hydrogen peroxide + (S)-3-methyl-2-oxovalerate  (intracellular)
   Genes: CBG00050 or CBG05537
   KEGG R02197

31. L-Valine:NAD+ oxidoreductase(deaminating) (MNXR14818_i), EC 1.4.1.23, 1.4.1.9
   H(+) + NADH(2-) + NH4(+) + 3-methyl-2-oxobutanoate ⇌ L-valine zwitterion + H2O + NAD(+)  (intracellular)
   Genes: CBG00050 or CBG05537
   KEGG R01434

32. L-3-amino-isobutanoate:2-oxoglutarate aminotransferase (MNXR30457_i), EC 2.6.1.22
   2-oxoglutarate + (S)-3-aminoisobutyric acid zwitterion ⇌ L-glutamate + (S)-methylmalonate semialdehyde  (intracellular)
   Genes: CBG03400
   KEGG R04188

33. 2-methylpropanoyl-CoA:(acceptor) 2,3-oxidoreductase (MNXR59384_i), EC 1.3.8.1, 1.3.8.7, 1.3.99.-, 1.3.99.12
   AH2 + methacrylyl-CoA ⇌ isobutyryl-CoA + an oxidized electron acceptor  (intracellular)
   Genes: CBG12633 or CBG12644 or CBG12664 or CBG02501 or CBG15945 or CBG15946 or CBG07125
   KEGG R02661

34. (S)-2-methylbutanoyl-CoA:acceptor 2,3-oxidoreductase (MNXR57763_i), EC 1.3.8.1, 1.3.8.7, 1.3.99.12, 1.3.99.2, 1.3.99.3
   AH2 + 2-methylbut-2-enoyl-CoA ⇌ 2-methylbutanoyl-CoA + an oxidized electron acceptor  (intracellular)
   Genes: CBG12633 or CBG12644 or CBG12664 or CBG02501 or CBG15945 or CBG15946
   KEGG R03172

35. (R)-Methylmalonyl-CoA CoA-carbonylmutase (MNXR3604_i), EC 5.4.99.2
   succinyl-CoA(5-) ⇌ (R)-methylmalonyl-CoA(5-)  (intracellular)
   Genes: CBG03603
   KEGG R00833

36. Methylmalonyl-CoA epimerase (MNXR3601_i), EC 5.1.99.1
   (R)-methylmalonyl-CoA(5-) ⇌ (S)-methylmalonyl-CoA(5-)  (intracellular)
   Genes: CBG11959
   KEGG R02765

37. (S)-3-Hydroxyisobutyryl-CoA hydro-lyase (MNXR32870_i), EC 4.2.1.17
   H2O + methacrylyl-CoA ⇌ (S)-3-hydroxyisobutyryl-CoA  (intracellular)
   Genes: CBG10003 or CBG12562
   KEGG R04224

38. (S)-3-Hydroxyisobutyryl-CoA hydrolase (MNXR32754_i), EC 3.1.2.4
   H2O + (S)-3-hydroxyisobutyryl-CoA ⇌ H(+) + CoA + 3-hydroxy-2-isobutyrate  (intracellular)
   Genes: CBG24044
   KEGG R05064